Protein homeostasis > ubiquitin-proteasome system > N-degron pathways > Ac/N-degron pathway
Cardamine hirsuta, MapMan bin assignment (PLAZA 5.0)

Identifier: 19.2.1.1
Parent bin: Protein homeostasis > ubiquitin-proteasome system > N-degron pathways
Child terms with annotated genes: Protein homeostasis > ubiquitin-proteasome system > N-degron pathways > Ac/N-degron pathway > Doa10 E3 ubiquitin ligase complex (10)

Protein homeostasis > ubiquitin-proteasome system > N-degron pathways > Ac/N-degron pathway > Doa10 E3 ubiquitin ligase complex (10):
CARHR017870, CARHR081230, CARHR081240, CARHR081300, CARHR092250, CARHR222630, CARHR240640, CARHR242210, CARHR242220, CARHR257870
